Organism: Brassica napus
Source: MapMan bin assignment (PLAZA 5.0)

Microtubule-destabilizing kinesin (4):
A06p26610, A09p59980, C03p67900, C08p43430

MAPKK-kinase (4):
A05p41980, C05p07030, A06p05820, C05p61230

MAPK-kinase (8):
A01p08350, A03p13300, A03p56470, A10p13940, C01p09390, C03p15570, C07p54690, C09p48190

MAP-kinase (18):
A03p24470 A03p31990 A04p02030 A04p34260 A05p03990 A05p06030 A06p21310 A09p27830 A09p66140 C03p00080 C03p29160 C03p39010 C03p70100 C04p04740 C04p06960 C04p72080 C08p50300 C09p35250

MapMan bin: Cell cycle organisation > cytokinesis > phragmoplast disassembly > NACK-PQR signalling pathway
Identifier: 13.4.4.1
Parent bin: Cell cycle organisation > cytokinesis > phragmoplast disassembly
Child terms with annotated genes: Cell cycle organisation > cytokinesis > phragmoplast disassembly > NACK-PQR signalling pathway > microtubule-destabilizing kinesin (NACK) (4); Cell cycle organisation > cytokinesis > phragmoplast disassembly > NACK-PQR signalling pathway > MAPKK-kinase (NPK/ANP) (4); Cell cycle organisation > cytokinesis > phragmoplast disassembly > NACK-PQR signalling pathway > MAPK-kinase (NQK/ANQ) (8); Cell cycle organisation > cytokinesis > phragmoplast disassembly > NACK-PQR signalling pathway > MAP-kinase (NRK/MPK) (18)
